Organism: Capsicum annuum
Source: MapMan bin assignment (PLAZA 5.0)

Genes assigned to this bin (1):
- CAN.G395.25

MapMan bin: Cell cycle organisation > cytokinesis > phragmoplast disassembly > Katanin ATP-dependent microtubule severing complex > catalytic component
Identifier: 13.4.4.2.1
Parent bin: Cell cycle organisation > cytokinesis > phragmoplast disassembly > Katanin ATP-dependent microtubule severing complex
